A KEGG organism pathway
Organism: Anaerobutyricum hallii (Prokaryotes > Bacteria > Clostridia > Anaerobutyricum)
Genes are placed on KEGG's reference pathway by orthology. The organism may not use every step.

Reaction sequence 1 (genes listed for only part of it):
1. D-Glucose 1-phosphate => UDP-glucose. Reaction R00289. No gene is listed for this step.
2. UDP-glucose => Amylose. Reaction R00292. No gene is listed for this step.
3. From the substrate of step 1: D-Glucose 1-phosphate => ADP-glucose. ATP + D-Glucose 1-phosphate <=> Diphosphate + ADP-glucose (R00948, EC 2.7.7.27). Catalysed by glucose-1-phosphate adenylyltransferase: EHLA_3146, EHLA_3147.
4. ADP-glucose => Amylose. ADP-glucose + Amylose <=> ADP + Amylose (R02421, EC 2.4.1.21). Catalysed by starch synthase: EHLA_0883, EHLA_0367, EHLA_1073.
5. Amylose <=> Starch (R02110, EC 2.4.1.18). Catalysed by 1,4-alpha-glucan branching enzyme: EHLA_0332, EHLA_0382, EHLA_0966.

Reaction sequence 2:
1. Starch => D-Glucose 1-phosphate. Starch + Orthophosphate <=> Amylose + D-Glucose 1-phosphate (R02111, EC 2.4.1.1). Catalysed by glycogen phosphorylase: EHLA_0191, EHLA_3046; 4-alpha-glucanotransferase: EHLA_0195, EHLA_0348, EHLA_3189.
2. D-Glucose 1-phosphate <=> D-Glucose 6-phosphate (R08639, EC 5.4.2.2). Catalysed by phosphoglucomutase: EHLA_0345.

Further reactions:
  D-Glucose => D-Glucose 6-phosphate. ATP + D-Glucose <=> ADP + D-Glucose 6-phosphate (R00299, EC 2.7.1.2). Catalysed by glucokinase: EHLA_1684.
  D-Glucose 6-phosphate <=> D-Fructose 6-phosphate (R00771, EC 5.3.1.9). Catalysed by glucose-6-phosphate isomerase: EHLA_2291.
  Starch <=> Dextrin + Maltose (R02112, EC 3.2.1.133). Catalysed by cyclomaltodextrinase / maltogenic alpha-amylase / neopullulanase: EHLA_1146.
  Maltose => D-Glucose. Maltose + H2O <=> 2 D-Glucose (R00028, EC 3.2.1.20). Catalysed by alpha-glucosidase: EHLA_3011.
  Maltose => Maltose 6'-phosphate. Protein N(pi)-phospho-L-histidine + Maltose <=> Protein histidine + Maltose 6'-phosphate (R04111, EC 2.7.1.208). Catalysed by maltose PTS system EIICB or EIICBA component: EHLA_0193.
  Maltose 6'-phosphate => Maltose. Maltose 6'-phosphate + H2O <=> Maltose + Orthophosphate (R10486, EC 3.1.3.90). Catalysed by maltose 6'-phosphate phosphatase: EHLA_0194.
  Maltose => D-Glucose + Amylose. Amylose + n D-Glucose <=> n Maltose (R05196, EC 2.4.1.25). Catalysed by 4-alpha-glucanotransferase: EHLA_0195, EHLA_0348, EHLA_3189.
  Cyclomaltodextrin => Maltodextrin. Cyclomaltodextrin + H2O <=> Maltodextrin (R03122, EC 3.2.1.54). Catalysed by cyclomaltodextrinase / maltogenic alpha-amylase / neopullulanase: EHLA_1146.
  Maltodextrin => Maltose. Maltodextrin + H2O <=> Maltose (R11262, EC 3.2.1.133). Catalysed by cyclomaltodextrinase / maltogenic alpha-amylase / neopullulanase: EHLA_1146.
  Sucrose => D-Glucose + D-Fructose. Sucrose + H2O <=> D-Fructose + D-Glucose (R00801, EC 3.2.1.20, 3.2.1.26). Catalysed by alpha-glucosidase: EHLA_3011; beta-fructofuranosidase: EHLA_2443.
  D-Fructose => D-Fructose 6-phosphate. ATP + D-Fructose <=> ADP + D-Fructose 6-phosphate (R00760, EC 2.7.1.4). Catalysed by fructokinase: EHLA_2442.
  Sucrose => Sucrose 6-phosphate. Sucrose + Protein N(pi)-phospho-L-histidine <=> Sucrose 6-phosphate + Protein histidine (R00811, EC 2.7.1.211). Catalysed by sucrose PTS system EIIBCA or EIIBC component: EHLA_2444.
  Sucrose 6-phosphate => D-Fructose + D-Glucose 6-phosphate. Sucrose 6-phosphate + H2O <=> D-Fructose + D-Glucose 6-phosphate (R03921, EC 3.2.1.26). Catalysed by beta-fructofuranosidase: EHLA_2443.

This pathway is Starch and sucrose metabolism - Anaerobutyricum hallii.
KEGG pathway ehl00500
Class: Metabolism > Carbohydrate metabolism

Modules complete in this genome:
  Glycogen biosynthesis, glucose-1P => glycogen/starch (M00854)
